Fatty acid beta-oxidation in Ptilonorhynchus violaceus

Class: Lipid metabolism. Proteins placed by automatic annotation (unreviewed entries).

Member: carnitine O-palmitoyltransferase (EC 2.3.1.21). Genes: Cpt1a (PTIVIO_R11243, A0A7K6BWQ2)
  (R)-carnitine + hexadecanoyl-CoA = O-hexadecanoyl-(R)-carnitine + CoA [RHEA:12661]
Member: carnitine O-palmitoyltransferase (EC 2.3.1.21); carnitine O-octanoyltransferase (EC 2.3.1.137). Genes: Cpt2 (PTIVIO_R09590, A0A7K6CNB7)
  (R)-carnitine + hexadecanoyl-CoA = O-hexadecanoyl-(R)-carnitine + CoA [RHEA:12661]
  octanoyl-CoA + (R)-carnitine = O-octanoyl-(R)-carnitine + CoA [RHEA:17177]
  4,8-dimethylnonanoyl-CoA + (R)-carnitine = O-4,8-dimethylnonanoyl-(R)-carnitine + CoA [RHEA:44860]
  (9Z)-tetradecenoyl-CoA + (R)-carnitine = O-(9Z)-tetradecenoyl-(R)-carnitine + CoA [RHEA:44848]
  eicosanoyl-CoA + (R)-carnitine = O-eicosanoyl-(R)-carnitine + CoA [RHEA:44844]
  tetradecanoyl-CoA + (R)-carnitine = O-tetradecanoyl-(R)-carnitine + CoA [RHEA:44832]
  decanoyl-CoA + (R)-carnitine = O-decanoyl-(R)-carnitine + CoA [RHEA:44828]
  (R)-carnitine + octadecanoyl-CoA = O-octadecanoyl-(R)-carnitine + CoA [RHEA:44840]
  (R)-carnitine + (9Z)-octadecenoyl-CoA = O-(9Z)-octadecenoyl-(R)-carnitine + CoA [RHEA:44856]
  (5Z)-tetradecenoyl-CoA + (R)-carnitine = O-(5Z)-tetradecenoyl-(R)-carnitine + CoA [RHEA:44852]
  dodecanoyl-CoA + (R)-carnitine = O-dodecanoyl-R-carnitine + CoA [RHEA:40279]
Member: carnitine O-octanoyltransferase (EC 2.3.1.137). Genes: Crot (PTIVIO_R12224, A0A7K6CM65)
  octanoyl-CoA + (R)-carnitine = O-octanoyl-(R)-carnitine + CoA [RHEA:17177]
  4,8-dimethylnonanoyl-CoA + (R)-carnitine = O-4,8-dimethylnonanoyl-(R)-carnitine + CoA [RHEA:44860]
Other members. Genes: Hsd17b4 (PTIVIO_R14775, A0A7K6C633)
